Organism: Acerihabitans arboris. Proteins placed by automatic annotation (unreviewed entries).

Sub-pathway: dUMP from dCTP (dUTP route)
Step 1 of 2: dCTP deaminase (EC 3.5.4.13). Genes: dcd (GRH90_25110, A0A845SM66)
  dCTP + H2O + H(+) = dUTP + NH4(+) [RHEA:22680]
Step 2 of 2: dUTP diphosphatase (EC 3.6.1.23). Genes: dut (GRH90_18740, A0A845SPA9)
  dUTP + H2O = dUMP + diphosphate + H(+) [RHEA:10248]

Pathway: dUMP biosynthesis (pyrimidine metabolism) in Acerihabitans arboris.
